A KEGG organism pathway
Organism: Varanus komodoensis (Komodo dragon) (Eukaryotes > Animals > Reptiles > Squamata)
Derived from the reference map by orthology, which does not show that the pathway is active here.

[Interactions and regulation (reference wiring, genes placed by orthology)]
  CRB3 binds PARD6A/PARD6G/PARD6B and PALS1.
  PARD6A/PARD6G/PARD6B binds PALS1 and PRKCI/PRKCZ.
  PRKCI/PRKCZ binds AMOT/AMOTL2/AMOTL1.
  PRKCI/PRKCZ activates PARD3 and LLGL1/LLGL2 by phosphorylation.
  AMOT/AMOTL2/AMOTL1 inhibits ARHGAP17.
  ARHGAP17 inhibits CDC42 and RAC1.
  PARD3 inhibits TIAM1.
  TIAM1 activates RAC1.
  LLGL1/LLGL2 binds DLG1 and SCRIB.
  PALS1 binds MPP4, PATJ and MPDZ.
  PATJ binds AMOT/AMOTL2/AMOTL1.
  MPDZ binds AMOT/AMOTL2/AMOTL1.
  CDC42 activates PARD6A/PARD6G/PARD6B.
  PPP2CB group (PPP2CB, PPP2R1A, PPP2R2C, PPP2R2D, PPP2R2A, PPP2R2B) inhibits PRKCI/PRKCZ by dephosphorylation.
  NF2/123036667 [NF2] inhibits AMOT/AMOTL2/AMOTL1.
  CLDN7 group (CLDN7, CLDN23, CLDN15, CLDN12, CLDN34, CLDN11, CLDN10, CLDN5, CLDN14, CLDN19, CLDN18, CLDN2, CLDN4, CLDN1, CLDN16, CLDN25, 123026430 [CLDN], 123029355 [CLDN], 123029356 [CLDN], 123032194 [CLDN], 123032332 [CLDN], 123033318 [CLDN], 123036718 [CLDN]) binds CLDN7 group.
  CLDN7 group binds TJP3, PARD3 and TJP1.
  TJP3 binds PATJ.
  TJP1 binds TJAP1.
  TJAP1 binds the complex of DLG3 + DLG2.
  TJP1 binds CGN and CGNL1.
  CGN activates GATA4.
  CGN inhibits ARHGEF2.
  ARHGEF2 activates RHOA/123024042 [RHOA].
  RHOA/123024042 [RHOA] activates GATA4.
  GATA4 induces expression of CLDN7 group.
  CGNL1 inhibits ARHGEF2.
  OCLN/123018684 [OCLN] binds OCLN/123018684 [OCLN].
  OCLN/123018684 [OCLN] binds PARD3 and TJP1.
  F11R/JAM2/JAM3 binds F11R/JAM2/JAM3.
  F11R/JAM2/JAM3 binds PARD3 and TJP1.
  POPDC1 binds POPDC1.
  POPDC1 binds TJP1.
  NEDD4/NEDD4L ubiquitinates DLG3.
  123021578 [MARVELD3] binds 123021578 [MARVELD3].
  123021578 [MARVELD3] inhibits MAP3K1.
  MAP3K1 activates MAPK10/MAPK8/MAPK9 by phosphorylation.
  MAPK10/MAPK8/MAPK9 activates JUN by phosphorylation.
  CFTR binds TJP1 and NHERF1.
  NHERF1 binds EZR/RDX/MSN.
  EZR/RDX/MSN binds ACTB/ACTG1/123033814 [ACTB_G1].
  HSPA4 inhibits TJP1.
  The complex of CDK4 + SYMPK binds CDK4.
  The complex of CDK4 + SYMPK activates CCND1.
  The complex of CDK4 + SYMPK induces expression of PCNA.
  The complex of CDK4 + SYMPK represses expression of ERBB2 and RUNX1.
  Calcium cation activates MAP3K5/MAP3K6.
  MAP3K5/MAP3K6 activates MAP2K7.
  MAP2K7 activates MAPK10/MAPK8/MAPK9.
  MAPK10/MAPK8/MAPK9 activates SRC.
  SRC activates TJP1 and OCLN/123018684 [OCLN] by phosphorylation.
  PRKCE activates EZR/RDX/MSN by phosphorylation.
  TJP1 binds CTTN/HCLS1 and VASP.
  CGN binds 123025166 [ARHGEF18].
  123025166 [ARHGEF18] activates RHOA/123024042 [RHOA].
  123025166 [ARHGEF18] binds PATJ.
  RHOA/123024042 [RHOA] activates ROCK1/ROCK2.
  ROCK1/ROCK2 activates MYL2.
  CTTN/HCLS1 binds ACTR2 group (ACTR2, ACTR3B, ACTR3, ARPC5, ARPC5L, ARPC4, ARPC3, ARPC1A, ARPC1B, ARPC2, 123032620 [ACTR2]), ACTB/ACTG1/123033814 [ACTB_G1] and WHAMM/WAS.
  PPP2CB group inhibits OCLN/123018684 [OCLN] by dephosphorylation.
  The complex of ACTR2 group + ACTB/ACTG1/123033814 [ACTB_G1] + WHAMM/WAS binds ACTR2 group.
  PARD3 activates PATJ.
  RAB13 inhibits PRKACB/PRKACA.
  PRKACB/PRKACA activates VASP by phosphorylation.
  123029508 [JAM4] binds 123029508 [JAM4].
  123029508 [JAM4] binds MAGI1.
  MAGI1 binds SYNPO and ACTN4/ACTN1.
  ACTN4/ACTN1 binds MICALL2.
  MICALL2 binds RAB8B and RAB13.
  PRKCI/PRKCZ inhibits EPB41L4B by phosphorylation.
  PRKCI/PRKCZ binds PARD6A/PARD6G/PARD6B.
  PRKCI/PRKCZ activates STK11 by phosphorylation.
  EPB41L4B activates 123025166 [ARHGEF18].
  STK11 activates PRKAA2 group (PRKAA2, PRKAA1, PRKAB1, PRKAG1, PRKAG2, PRKAG3, 123028004 [PRKAB]) by phosphorylation.
  STK11 activates 123025166 [ARHGEF18].
  PRKAA2 group indirectly activates MYL2 by phosphorylation.
  MYL2 activates MYH11 group (MYH11, MYH9, MYH10, MYL9, MYL12B, 123032104 [MYH9s], 123019230 [MYL6], 123019233 [MYL6]).
  ACTB/ACTG1/123033814 [ACTB_G1] binds SYNPO and ACTN4/ACTN1.
  MARVELD2/123018693 [MARVELD2] binds MARVELD2/123018693 [MARVELD2].
  MARVELD2/123018693 [MARVELD2] binds TJP1 and TUBA8 group (TUBA8, 123022780 [TUBA], 123022894 [TUBA], 123024764 [TUBA], 123027453 [TUBA], 123027454 [TUBA], 123031992 [TUBA], 123033154 [TUBA], 123033156 [TUBA], 123036125 [TUBA]).
  TUBA8 group activates CDC42.
  CDC42 activates WHAMM/WAS.
  WHAMM/WAS binds ACTR2 group and ACTB/ACTG1/123033814 [ACTB_G1].
  ACTR2 group binds ACTB/ACTG1/123033814 [ACTB_G1].
  TJP1 binds TUBA8 group.
  F11R binds F11R.
  F11R binds AFDN.
  AFDN binds TJP1/TJP2 and RAP1A.
  RAP1A indirectly activates ITGB1.
  TJP1/TJP2 binds RAPGEF2.
  RAPGEF2 activates RAP2C.
  RAP2C inhibits RHOA/123024042 [RHOA].
  F11R binds RAPGEF6 and TJP1/TJP2.
  RAPGEF6 activates RAP1A.

[Genes]
  CRB3 (123030104): protein crumbs homolog 3 [K06090]
  CLDN7 (123016666): claudin-7 [K06087]
  CLDN23 (123017485): claudin-23 [K06087]
  CLDN15 (123018919): claudin-15 [K06087]
  CLDN12 (123020757): claudin-12 [K06087]
  CLDN34 (123023861): claudin-34 [K06087]
  CLDN11 (123025655): claudin-11 [K06087]
  123026430: claudin-15-like isoform X1 [K06087]
  CLDN10 (123027230): claudin-10 isoform X1 [K06087]
  CLDN5 (123028701): claudin-5 [K06087]
  123029355: claudin-8-like [K06087]
  123029356: claudin-8-like [K06087]
  CLDN14 (123029467): claudin-14 [K06087]
  CLDN19 (123031025): LOW QUALITY PROTEIN: claudin-19 [K06087]
  123032194: claudin-9-like [K06087]
  123032332: claudin-4-like [K06087]
  123033318: claudin-22-like [K06087]
  CLDN18 (123033324): claudin-18 [K06087]
  CLDN2 (123034908): claudin-2 [K06087]
  123036718: claudin-3-like [K06087]
  CLDN4 (123036723): claudin-4 [K06087]
  CLDN1 (123036785): claudin-1 [K06087]
  CLDN16 (123036791): claudin-16 [K06087]
  CLDN25 (123036823): putative claudin-25 [K06087]
  123018684: occludin-like [K06088]
  OCLN (123031606): occludin [K06088]
  F11R (123032957): junctional adhesion molecule A [K06089]
  JAM2 (123029298): junctional adhesion molecule B isoform X1 [K06735]
  JAM3 (123028026): junctional adhesion molecule C isoform X1 [K06785]
  POPDC1 (123021938): blood vessel epicardial substance isoform X1 [K21108]
  CDC42 (123030987): cell division control protein 42 homolog isoform X1 [K04393]
  PARD6A (123018073): partitioning defective 6 homolog alpha isoform X1 [K06093]
  PARD6G (123021600): partitioning defective 6 homolog gamma [K06093]
  PARD6B (123036154): partitioning defective 6 homolog beta [K06093]
  PALS1 (123026840): protein PALS1 [K06091]
  MPP4 (123024308): MAGUK p55 subfamily member 4 isoform X1 [K21109]
  TJP3 (123036574): tight junction protein ZO-3 [K06097]
  PATJ (123023470): inaD-like protein [K06092]
  MPDZ (123022188): multiple PDZ domain protein isoform X1 [K06095]
  PRKCZ (123031008): protein kinase C zeta type isoform X1 [K18952; EC 2.7.11.13]
  PRKCI (123025618): protein kinase C iota type isoform X1 [K06069; EC 2.7.11.13]
  AMOT (123027208): angiomotin [K16819]
  AMOTL2 (123025463): angiomotin-like protein 2 [K06104]
  AMOTL1 (123029350): angiomotin-like protein 1 [K06104]
  ARHGAP17 (123034889): rho GTPase-activating protein 17 isoform X1 [K20638]
  RAC1 (123024904): ras-related C3 botulinum toxin substrate 1 isoform X1 [K04392]
  NF2 (123032828): merlin isoform X1 [K16684]
  123036667: merlin-like isoform X1 [K16684]
  LLGL1 (123025097): lethal(2) giant larvae protein homolog 1 isoform X1 [K06094]
  LLGL2 (123035422): LLGL scribble cell polarity complex component 2 isoform X1 [K06094]
  DLG1 (123018785): disks large homolog 1 isoform X1 [K12076]
  SCRIB (123035271): protein scribble homolog [K16175]
  PPP2CB (123017499): serine/threonine-protein phosphatase 2A catalytic subunit beta isoform [K04382; EC 3.1.3.16]
  PPP2R1A (123017456): serine/threonine-protein phosphatase 2A 65 kDa regulatory subunit A alpha isoform [K03456]
  PPP2R2C (123016949): protein phosphatase 2, regulatory subunit B, gamma isoform X1 [K04354]
  PPP2R2D (123018520): serine/threonine-protein phosphatase 2A 55 kDa regulatory subunit B delta isoform [K04354]
  PPP2R2A (123027085): serine/threonine-protein phosphatase 2A 55 kDa regulatory subunit B alpha isoform isoform X1 [K04354]
  PPP2R2B (123035781): serine/threonine-protein phosphatase 2A 55 kDa regulatory subunit B beta isoform isoform X1 [K04354]
  PARD3 (123020864): partitioning defective 3 homolog isoform X1 [K04237]
  TIAM1 (123029550): rho guanine nucleotide exchange factor TIAM1 [K05731]
  TJP1 (123027607): tight junction protein ZO-1 isoform X1 [K05701]
  TJAP1 (123032912): tight junction-associated protein 1 isoform X1 [K06105]
  DLG2 (123029384): disks large homolog 2 isoform X1 [K12075]
  DLG3 (123034949): disks large homolog 3 isoform X1 [K21098]
  NEDD4 (123027691): E3 ubiquitin-protein ligase NEDD4 isoform X1 [K10591; EC 2.3.2.26]
  NEDD4L (123023977): E3 ubiquitin-protein ligase NEDD4-like isoform X1 [K13305; EC 2.3.2.26]
  CGN (123032972): cingulin [K06102]
  CGNL1 (123027655): cingulin-like protein 1 isoform X1 [K21110]
  ARHGEF2 (123033033): rho guanine nucleotide exchange factor 2 isoform X1 [K12791]
  123024042: transforming protein RhoA-like [K04513]
  RHOA (123034124): transforming protein RhoA [K04513]
  GATA4 (123033628): transcription factor GATA-4 isoform X1 [K09183]
  123021578: MARVEL domain-containing protein 3-like [K21099]
  MAP3K1 (123031252): mitogen-activated protein kinase kinase kinase 1 isoform X1 [K04416; EC 2.7.11.25]
  MAPK10 (123022757): mitogen-activated protein kinase 10 isoform X1 [K04440; EC 2.7.11.24]
  MAPK8 (123032363): mitogen-activated protein kinase 8 isoform X1 [K04440; EC 2.7.11.24]
  MAPK9 (123035762): mitogen-activated protein kinase 9 isoform X1 [K04440; EC 2.7.11.24]
  JUN (123023503): transcription factor AP-1 [K04448]
  CFTR (123019836): cystic fibrosis transmembrane conductance regulator [K05031; EC 5.6.1.6]
  CDK4 (123029774): cyclin-dependent kinase 4 [K02089; EC 2.7.11.22]
  SYMPK (123026127): LOW QUALITY PROTEIN: symplekin [K06100]
  PCNA (123016787): proliferating cell nuclear antigen [K04802]
  CCND1 (123026251): G1/S-specific cyclin-D1 [K04503]
  ERBB2 (123031797): receptor tyrosine-protein kinase erbB-2 [K05083; EC 2.7.10.1]
  RUNX1 (123029379): runt-related transcription factor 1 isoform X1 [K08367]
  HSPA4 (123035749): heat shock 70 kDa protein 4 [K09489]
  NHERF1 (123035439): Na(+)/H(+) exchange regulatory cofactor NHE-RF1 isoform X1 [K13365]
  EZR (123019212): ezrin [K08007]
  RDX (123029254): radixin [K05762]
  MSN (123027209): moesin isoform X1 [K05763]
  PRKCE (123023205): protein kinase C epsilon type [K18050; EC 2.7.11.13]
  ACTB (123024932): actin, cytoplasmic 1 [K05692]
  123033814: actin, clone 302-like [K05692]
  ACTG1 (123036901): actin, cytoplasmic 2 [K05692]
  CACNA1D (123034083): voltage-dependent L-type calcium channel subunit alpha-1D [K04851]
  MAP3K5 (123020316): mitogen-activated protein kinase kinase kinase 5 isoform X1 [K04426; EC 2.7.11.25]
  MAP3K6 (123026039): mitogen-activated protein kinase kinase kinase 6 [K04426; EC 2.7.11.25]
  MAP2K7 (123035442): dual specificity mitogen-activated protein kinase kinase 7 isoform X1 [K04431; EC 2.7.12.2]
  SRC (123028432): proto-oncogene tyrosine-protein kinase Src isoform X1 [K05704; EC 2.7.10.2]
  CTTN (123026568): src substrate cortactin isoform X1 [K06106]
  HCLS1 (123033071): hematopoietic lineage cell-specific protein isoform X1 [K06106]
  123032620: actin-related protein 2-B-like [K17260]
  ACTR2 (123035700): actin-related protein 2 [K17260]
  ACTR3B (123020929): actin-related protein 3B isoform X1 [K18584]
  ACTR3 (123027358): actin-related protein 3 [K18584]
  ARPC1A (123025092): actin-related protein 2/3 complex subunit 1A [K05757]
  ARPC1B (123025175): actin-related protein 2/3 complex subunit 1B [K05757]
  ARPC2 (123027366): actin-related protein 2/3 complex subunit 2 [K05758]
  ARPC3 (123028699): actin-related protein 2/3 complex subunit 3 [K05756]
  ARPC4 (123034498): actin-related protein 2/3 complex subunit 4 [K05755]
  ARPC5 (123027897): actin-related protein 2/3 complex subunit 5 [K05754]
  ARPC5L (123035225): actin-related protein 2/3 complex subunit 5-like protein isoform X1 [K05754]
  WHAMM (123027720): WASP homolog-associated protein with actin, membranes and microtubules isoform X1 [K20479]
  WAS (123023974): wiskott-Aldrich syndrome protein isoform X1 [K05747]
  VASP (123026216): vasodilator-stimulated phosphoprotein [K06274]
  PRKACB (123024633): cAMP-dependent protein kinase catalytic subunit beta isoform X1 [K04345; EC 2.7.11.11]
  PRKACA (123035427): cAMP-dependent protein kinase catalytic subunit alpha isoform X1 [K04345; EC 2.7.11.11]
  RAB13 (123032521): ras-related protein Rab-13 [K06109]
  123025166: rho guanine nucleotide exchange factor 18-like isoform X1 [K21066]
  ROCK1 (123020462): rho-associated protein kinase 1 isoform X1 [K04514; EC 2.7.11.39]
  ROCK2 (123017013): rho-associated protein kinase 2 isoform X1 [K17388; EC 2.7.11.39]
  MYL2 (123028625): myosin regulatory light chain 2, ventricular/cardiac muscle isoform [K10351]
  EPB41L4B (123034807): band 4.1-like protein 4B [K21111]
  STK11 (123036626): serine/threonine-protein kinase STK11 isoform X1 [K07298; EC 2.7.11.1]
  PRKAA2 (123023421): 5'-AMP-activated protein kinase catalytic subunit alpha-2 isoform X1 [K07198; EC 2.7.11.31]
  PRKAA1 (123027579): 5'-AMP-activated protein kinase catalytic subunit alpha-1 isoform X1 [K07198; EC 2.7.11.31]
  123028004: 5'-AMP-activated protein kinase subunit beta-2-like [K07199]
  PRKAB1 (123032755): 5'-AMP-activated protein kinase subunit beta-1 [K07199]
  PRKAG1 (123019215): 5'-AMP-activated protein kinase subunit gamma-1 isoform X1 [K07200]
  PRKAG2 (123020677): 5'-AMP-activated protein kinase subunit gamma-2 isoform X1 [K07200]
  PRKAG3 (123027391): 5'-AMP-activated protein kinase subunit gamma-3 [K07200]
  MYH11 (123025059): myosin-11 isoform X1 [K10352]
  MYH9 (123028915): myosin-9 [K10352]
  123032104: myosin-10-like isoform X1 [K10352]
  MYH10 (123035475): myosin-10 isoform X1 [K10352]
  123019230: myosin light polypeptide 6-like [K12751]
  123019233: myosin light polypeptide 6 isoform X1 [K12751]
  MYL9 (123031968): myosin regulatory light polypeptide 9 [K12755]
  MYL12B (123020335): myosin regulatory light chain 12B [K12757]
  123029508: immunoglobulin superfamily member 5-like isoform X1 [K06786]
  MAGI1 (123034603): membrane-associated guanylate kinase, WW and PDZ domain-containing protein 1 isoform X1 [K05631]
  SYNPO (123035720): synaptopodin [K21112]
  ACTN4 (123026076): alpha-actinin-4 isoform X1 [K05699]
  ACTN1 (123026847): alpha-actinin-1 isoform X1 [K05699]
  MICALL2 (123025265): MICAL-like protein 2 [K21068]
  RAB8B (123027605): ras-related protein Rab-8B [K07902]
  RAPGEF6 (123035859): rap guanine nucleotide exchange factor 6 isoform X1 [K08020]
  RAP1A (123031805): ras-related protein Rap-1A [K04353]
  ITGB1 (123020659): integrin beta-1 isoform X1 [K05719]
  AFDN (123018777): afadin isoform X1 [K05702]
  TJP2 (123031181): tight junction protein ZO-2 isoform X1 [K06098]
  RAPGEF2 (123023712): rap guanine nucleotide exchange factor 2 isoform X1 [K08018]
  RAP2C (123034978): ras-related protein Rap-2c [K07839]
  123018693: MARVEL domain-containing protein 2-like [K17291]
  MARVELD2 (123031264): MARVEL domain-containing protein 2 isoform X1 [K17291]
  123022780: tubulin alpha-3 chain-like [K07374]
  123022894: tubulin alpha-3 chain [K07374]
  123024764: tubulin alpha-3 chain [K07374]
  123027453: tubulin alpha-4A chain [K07374]
  123027454: tubulin alpha-1D chain [K07374]
  123031992: tubulin alpha-8 chain isoform X1 [K07374]
  123033154: tubulin alpha-1B chain [K07374]
  123033156: tubulin alpha-1A chain [K07374]
  123036125: tubulin alpha-4 chain-like [K07374]
  TUBA8 (123036313): tubulin alpha-8 chain [K07374]

The pathway described above: Tight junction - Varanus komodoensis (Komodo dragon)
KEGG pathway vko04530
Class: Cellular Processes > Cellular community - eukaryotes
